One subsystem of Gut microbiome atlas model msp_0552, a genome-scale metabolic model of unclassified Oscillospiraceae (metagenomic species pangenome msp_0552): 16 reactions.
The model file names no subsystems; reactions are grouped by the subsystem or pathway that their identifiers have in BiGG, VMH, KEGG or MetaCyc, so a group may be only a fragment of its pathway.

1. Hexosaminidase, EC 3.2.1.52
   H2O + Chitobiose -> 2 N-Acetyl-D-glucosamine  (cytosol)

2. ATP:N-acetyl-D-glucosamine 6-phosphotransferase, EC 2.7.1.59
   ATP + N-Acetyl-D-glucosamine -> ADP + N-Acetyl-D-glucosamine 6-phosphate  (cytosol)

3. N-Acetyl-D-glucosamine-6-phosphate amidohydrolase, EC 3.5.1.25
   H2O + N-Acetyl-D-glucosamine 6-phosphate -> Acetate + D-Glucosamine phosphate  (cytosol)

4. D-Glucosamine-6-phosphate ketol-isomerase(deaminating), EC 3.5.99.6
   H2O + D-Glucosamine phosphate <-> NH3 + D-fructose-6-phosphate  (cytosol)

5. D-Glucosamine 1-phosphate 1,6-phosphomutase, EC 5.4.2.10, 5.4.2.2
   D-Glucosamine1-phosphate <-> D-Glucosamine phosphate  (cytosol)

6. N-Acyl-D-glucosamine 2-epimerase, EC 5.1.3.8
   N-Acetyl-D-glucosamine <-> N-Acetyl-D-mannosamine  (cytosol)

7. N-Acetylneuraminate pyruvate-lyase, EC 4.1.3.3
   Neu5Ac <-> Pyruvate + N-Acetyl-D-mannosamine  (cytosol)

8. ATP:D-glucosamine phosphotransferase, EC 2.7.1.1, 2.7.1.8
   ATP + GLUM -> ADP + D-Glucosamine phosphate  (cytosol)

9. Acetyl-CoA:D-glucosamine-1-phosphate N-acetyltransferase, EC 2.3.1.157, 2.3.1.4
   Acetyl-CoA + D-Glucosamine1-phosphate -> CoA + H+ + N-Acetyl-D-glucosamine1-phosphate  (cytosol)

10. UTP:N-acetyl-alpha-D-glucosamine-1-phosphate uridylyltransferase, EC 2.7.7.23
   UTP + N-Acetyl-D-glucosamine1-phosphate <-> PPi + UDP-N-acetylglucosamine  (cytosol)

11. UDP-N-acetyl-D-glucosamine 2-epimerase, EC 5.1.3.14
   UDP-N-acetylglucosamine <-> UDP-N-acetyl-D-mannosamine  (cytosol)

12. rxn01953, EC 3.1.4.-, 5.1.3.14
   H2O + UDP-N-acetyl-D-mannosamine -> UDP + N-Acetyl-D-mannosamine  (cytosol)

13. Phosphoenolpyruvate:UDP-N-acetyl-D-glucosamine, EC 2.5.1.7
   UDP-N-acetylglucosamine + Phosphoenolpyruvate <-> Phosphate + H+ + UDP-N-acetylglucosamine enolpyruvate  (cytosol)

14. UDP-N-acetylmuramate:NADP+ oxidoreductase, EC 1.1.1.158
   NADH + H+ + UDP-N-acetylglucosamine enolpyruvate -> NAD + UDP-MurNAc  (cytosol)

15. UDP-N-acetylmuramate:NADP+ oxidoreductase, EC 1.1.1.158
   NADPH + H+ + UDP-N-acetylglucosamine enolpyruvate -> NADP + UDP-MurNAc  (cytosol)

16. N-acetylmuramate 6-phosphate hydrolase, EC 4.2.1.126
   H2O + MurNAc 6-phosphate -> D-Lactate + N-Acetyl-D-glucosamine 6-phosphate  (cytosol)

Subsystem: Amino sugar and nucleotide sugar metabolism